Nitrogen metabolism - Blastococcus sp. PRF04-17
KEGG pathway blap00910
Organism: Blastococcus sp. PRF04-17 (Prokaryotes > Bacteria > Actinomycetota > Blastococcus)
Derived from the reference map by orthology, which does not show that the pathway is active here.
Class: Metabolism > Energy metabolism

The biological process of the nitrogen cycle is a complex interplay among different microorganisms catalyzing different reactions, where nitrogen is found in various oxidation states ranging from +5 in nitrate to -3 in ammonia. The core nitrogen cycle involves four reduction pathways and two oxidation pathways. Nitrogen fixation is the process of reducing atmospheric molecular nitrogen to ammonia, a biologically useful reduced form incorporated into amino acids and other vital compounds. The ability of fixing atmospheric nitrogen by the nitrogenase enzyme complex is present in restricted prokaryotes (diazotrophs). The other reduction pathways are assimilatory nitrate reduction and dissimilatory nitrate reduction both for conversion to ammonia, and denitrification. Denitrification is a respiration in which nitrate or nitrite is reduced as a terminal electron acceptor under low oxygen or anoxic conditions, producing gaseous nitrogen compounds (N2, NO and N2O) to the atmosphere. The two oxidation pathways are nitrification and anaerobic ammonium oxidation (anammox). Nitrification is the oxidation of ammonia (NH3) with oxygen into nitrite followed by the oxidation of nitrite into nitrate. The first step is performed by ammonia-oxidizing microorganisms (e.g., Nitrosomonas and Nitrosococcus) and the second step by nitrite-oxidizing microorganisms (e.g., Nitrobacter). Anammox is a biochemical process of oxidizing ammonium (NH4+) into dinitrogen gas (N2) using nitrite as an electron acceptor. It occurs in the anammoxosome, a membrane bound compartment inside the cytoplasm, of anammox bacteria (e.g., Planctomycetes).

## Assimilatory nitrate reduction, nitrate => ammonia (module M00531, complete in this genome)
1) Nitrate <=> Nitrite. Nitrite + Acceptor + H2O <=> Nitrate + Reduced acceptor (R00798, EC 1.7.99.-). Catalysed by assimilatory nitrate reductase catalytic subunit: MVA48_04860.
2) Nitrite => Ammonia. Ammonia + 3 NAD+ + 2 H2O <=> Nitrite + 3 NADH + 3 H+ (R00787, EC 1.7.1.4). Catalysed by nitrite reductase [NAD(P)H] small subunit: MVA48_04850; nitrite reductase [NAD(P)H] large subunit: nirB (MVA48_04855). Alternatively: Ammonia + 3 NADP+ + 2 H2O <=> Nitrite + 3 NADPH + 3 H+ (R00789, EC 1.7.1.4). Catalysed by nitrite reductase [NAD(P)H] small subunit: MVA48_04850; nitrite reductase [NAD(P)H] large subunit: nirB.

## Further reactions
- Carbamoyl phosphate => Carbamate. ATP + Carbamate <=> ADP + Carbamoyl phosphate (R01395, EC 2.7.2.2). Catalysed by carbamate kinase: MVA48_13045, MVA48_15535.
- Ammonia => L-Glutamine. ATP + L-Glutamate + Ammonia <=> ADP + Orthophosphate + L-Glutamine (R00253, EC 6.3.1.2). Catalysed by glutamine synthetase: MVA48_00850, MVA48_04765, glnA (MVA48_06695), glnA (MVA48_06790).
- L-Glutamate <=> Ammonia. L-Glutamate + NAD+ + H2O <=> 2-Oxoglutarate + Ammonia + NADH + H+ (R00243, EC 1.4.1.2). Catalysed by glutamate dehydrogenase: MVA48_16830.
- L-Glutamate <=> Ammonia. L-Glutamate + NADP+ + H2O <=> 2-Oxoglutarate + Ammonia + NADPH + H+ (R00248, EC 1.4.1.13). Catalysed by glutamate synthase (NADPH) large chain: gltB (MVA48_05660); glutamate synthase (NADPH) small chain: MVA48_05655.
- L-Glutamine => L-Glutamate. 2 L-Glutamate + NADP+ <=> L-Glutamine + 2-Oxoglutarate + NADPH + H+ (R00114, EC 1.4.1.13). Catalysed by glutamate synthase (NADPH) large chain: gltB; glutamate synthase (NADPH) small chain: MVA48_05655.
- CO2 => HCO3-. HCO3- + H+ <=> CO2 + H2O (R10092, EC 4.2.1.1). Catalysed by carbonic anhydrase: MVA48_19290.
- 2-Nitropropane => Nitrite. Ethylnitronate + Oxygen + Reduced FMN <=> Acetaldehyde + Nitrite + FMN + H2O (R00025, EC 1.13.12.16). Catalysed by nitronate monooxygenase: MVA48_17350.
- Nitrile => Ammonia. Nitrile + 2 H2O <=> Carboxylate + Ammonia (R00540, EC 3.5.5.1). Catalysed by nitrilase: MVA48_08525.

## Other genes on the map
- MVA48_04830: NarK/NasA family nitrate transporter [K02575]

## Modules complete in this genome
- Assimilatory nitrate reduction, nitrate => ammonia (M00531)
